Isopentenyl diphosphate biosynthesis via DXP pathway in Vibrio xiamenensis

Class: Isoprenoid biosynthesis. Proteins placed by automatic annotation (unreviewed entries).

Sub-pathway: isopentenyl diphosphate from 1-deoxy-D-xylulose 5-phosphate
Step 1 of 6: 1-deoxy-D-xylulose-5-phosphate reductoisomerase (EC 1.1.1.267). Genes: dxr (SAMN04488136_12438, A0A1G8EDY8)
  2-C-methyl-D-erythritol 4-phosphate + NADP(+) = 1-deoxy-D-xylulose 5-phosphate + NADPH + H(+) [RHEA:13717]
Step 2 of 6: 2-C-methyl-D-erythritol 4-phosphate cytidylyltransferase (EC 2.7.7.60). Genes: ispD (SAMN04488136_11555, A0A1G8C536)
  2-C-methyl-D-erythritol 4-phosphate + CTP + H(+) = 4-CDP-2-C-methyl-D-erythritol + diphosphate [RHEA:13429]
Step 3 of 6: 4-(cytidine 5'-diphospho)-2-C-methyl-D-erythritol kinase (EC 2.7.1.148). Genes: ispE (SAMN04488136_1186, A0A1G8CZ85)
  4-CDP-2-C-methyl-D-erythritol + ATP = 4-CDP-2-C-methyl-D-erythritol 2-phosphate + ADP + H(+) [RHEA:18437]
Step 4 of 6: 2-C-methyl-D-erythritol 2,4-cyclodiphosphate synthase (EC 4.6.1.12). Genes: ispF (SAMN04488136_11554, A0A1G8C4J8)
  4-CDP-2-C-methyl-D-erythritol 2-phosphate = 2-C-methyl-D-erythritol 2,4-cyclic diphosphate + CMP [RHEA:23864]
Step 5 of 6: (E)-4-hydroxy-3-methylbut-2-enyl-diphosphate synthase (flavodoxin) (EC 1.17.7.3). Genes: ispG (SAMN04488136_101193, A0A1G7W5F9)
  (2E)-4-hydroxy-3-methylbut-2-enyl diphosphate + oxidized [flavodoxin] + H2O + 2 H(+) = 2-C-methyl-D-erythritol 2,4-cyclic diphosphate + reduced [flavodoxin] [RHEA:43604]
Step 6 of 6: 4-hydroxy-3-methylbut-2-enyl diphosphate reductase (EC 1.17.7.4). Genes: ispH (SAMN04488136_11293, A0A1G8B259)
  isopentenyl diphosphate + 2 oxidized [2Fe-2S]-[ferredoxin] + H2O = (2E)-4-hydroxy-3-methylbut-2-enyl diphosphate + 2 reduced [2Fe-2S]-[ferredoxin] + 2 H(+) [RHEA:24488]
  dimethylallyl diphosphate + 2 oxidized [2Fe-2S]-[ferredoxin] + H2O = (2E)-4-hydroxy-3-methylbut-2-enyl diphosphate + 2 reduced [2Fe-2S]-[ferredoxin] + 2 H(+) [RHEA:24825]
